MapMan bin: Amino acid metabolism > biosynthesis > glutamate family > glutamate-derived amino acids > gamma-aminobutyrate (GABA) > glutamate decarboxylase
Species: Utricularia gibba
Database: MapMan bin assignment (PLAZA 5.0)
Identifier: 4.1.1.1.3.1
Parent bin: Amino acid metabolism > biosynthesis > glutamate family > glutamate-derived amino acids > gamma-aminobutyrate (GABA)

Genes assigned to this bin (4):
unitig_22.g5440, unitig_32.g11783, unitig_52.g17261, unitig_748.g7023
